Target: Eif3f
Organism: Rattus norvegicus (translated from human by orthology)
Evidence: text mining, prediction, high-throughput screens or automatic expansion of pathway diagrams; not curated as such by hand
Identifier: D4AC36

Text-mined or predicted regulation:
- Poldip3 acts on Eif3f [Sparser; PMID 16829125, 19245811]
- E2f4 regulates transcription of Eif3f [HTRIdb, PAZAR, DoRothEA confidence D; PMID 17531812]
- Transcription factors without a cited paper, each regulates transcription of Eif3f: A0A8I5ZMQ8, Egr1, Ets1, Fos, Gata2 [PAZAR, DoRothEA confidence D]; Ep300 [ENCODE-distal]; Rad21, Smc3, Usf2 [ENCODE-proximal]; Tead2, Zzz3 [ReMap, DoRothEA confidence D]